Target: A6JX87
Organism: Rattus norvegicus (translated from human by orthology)
Evidence: text mining, prediction, high-throughput screens or automatic expansion of pathway diagrams; not curated as such by hand
Identifier: A6JX87

Text-mined or predicted regulation:
1. Transcription factors without a cited paper, each regulates transcription of A6JX87: Tfap2c [PAZAR, DoRothEA confidence D]